Organism: Methylophaga frappieri. Proteins placed by automatic annotation (unreviewed entries).

Sub-pathway: CDP-diacylglycerol from sn-glycerol 3-phosphate
Step 3 of 3: phosphatidate cytidylyltransferase (EC 2.7.7.41). Genes: Q7C_718 (I1YG46)
  a 1,2-diacyl-sn-glycero-3-phosphate + CTP + H(+) = a CDP-1,2-diacyl-sn-glycerol + diphosphate [RHEA:16229]

Pathway: CDP-diacylglycerol biosynthesis (phospholipid metabolism) in Methylophaga frappieri.
